One subsystem of EMBL GEMs Arthrobacter alpinus R3 8, a genome-scale metabolic model of Arthrobacter alpinus R3 8: 19 reactions and 22 genes.
The model file names no subsystems; reactions are grouped by the subsystem or pathway that their identifiers have in BiGG, VMH, KEGG or MetaCyc, so a group may be only a fragment of its pathway.

reaction | equation | compartment | EC | gene rule | PMID
3-deoxy-D-arabino-heptulosonate 7-phosphate synthetase | D-Erythrose 4-phosphate + H2O + Phosphoenolpyruvate => 2-Dehydro-3-deoxy-D-arabino-heptonate 7-phosphate + Phosphate | cytosol | 2.5.1.54 | WP_062006045.1 or WP_062007751.1 | -
3-dehydroquinate synthase | 2-Dehydro-3-deoxy-D-arabino-heptonate 7-phosphate => 3-Dehydroquinate + Phosphate | cytosol | 4.2.3.4 | WP_062006707.1 | -
3-dehydroquinate dehydratase, irreversible | 3-Dehydroquinate => 3-Dehydroshikimate + H2O | cytosol | 4.2.1.10 | WP_062007783.1 | -
Shikimate dehydrogenase | 3-Dehydroshikimate + H+ + NADPH <=> NADP+ + Shikimate | cytosol | 1.1.1.282 | WP_062006710.1 or WP_082357971.1 | -
Shikimate kinase | ATP + Shikimate => ADP + H+ + Shikimate 5-phosphate | cytosol | 2.7.1.71 | WP_062006708.1 | -
3-phosphoshikimate 1-carboxyvinyltransferase | Phosphoenolpyruvate + Shikimate 5-phosphate <=> 5-O-(1-Carboxyvinyl)-3-phosphoshikimate + Phosphate | cytosol | 2.5.1.19 | WP_062006017.1 or WP_062007178.1 | -
Chorismate synthase | 5-O-(1-Carboxyvinyl)-3-phosphoshikimate => Chorismate + Phosphate | cytosol | 4.2.3.5 | WP_062006709.1 | -
Anthranilate synthase | Chorismate + L-Glutamine => Anthranilate + L-Glutamate + H+ + Pyruvate | cytosol | 4.1.3.27 | WP_062006379.1 | -
Anthranilate phosphoribosyltransferase | Anthranilate + 5-Phospho-alpha-D-ribose 1-diphosphate => Diphosphate + N-(5-Phospho-D-ribosyl)anthranilate | cytosol | 2.4.2.18 | WP_062006650.1 | -
Phosphoribosylanthranilate isomerase (irreversible) | N-(5-Phospho-D-ribosyl)anthranilate => 1-(2-Carboxyphenylamino)-1-deoxy-D-ribulose 5-phosphate | cytosol | 5.3.1.24 | WP_062005901.1 or WP_082357968.1 | -
Indole-3-glycerol-phosphate synthase | 1-(2-Carboxyphenylamino)-1-deoxy-D-ribulose 5-phosphate + H+ => C'-(3-Indolyl)-glycerol 3-phosphate + CO2 + H2O | cytosol | 4.1.1.48 | WP_062006385.1 | -
Tryptophan synthase (indoleglycerol phosphate) | C'-(3-Indolyl)-glycerol 3-phosphate + L-Serine => Glyceraldehyde 3-phosphate + H2O + L-Tryptophan | cytosol | 4.2.1.20 | WP_062006386.1 and WP_062009412.1 | -
Tryptophan synthase (indoleglycerol phosphate) | C'-(3-Indolyl)-glycerol 3-phosphate => Glyceraldehyde 3-phosphate + Indole | cytosol | 4.2.1.20 | WP_062006386.1 and WP_062009412.1 | -
Tryptophan synthase (indole) | Indole + L-Serine => H2O + L-Tryptophan | cytosol | 4.2.1.20 | WP_062006386.1 and WP_062009412.1 | -
Phenylalanine transaminase | 2-Oxoglutarate + L-Phenylalanine <=> L-Glutamate + Phenylpyruvate | cytosol | 2.6.1.9 | WP_062007578.1 or WP_062007948.1 or WP_082358144.1 | -
Tyrosine transaminase | 2-Oxoglutarate + L-Tyrosine <=> 3-(4-Hydroxyphenyl)pyruvate + L-Glutamate | cytosol | 2.6.1.1, 2.6.1.5, 2.6.1.57 | WP_062007578.1 or WP_082358144.1 | -
Chorismate mutase | Chorismate => Prephenate | cytosol | 5.4.99.5 | WP_082358171.1 | -
Prephenate dehydrogenase | NAD+ + Prephenate => 3-(4-Hydroxyphenyl)pyruvate + CO2 + NADH | cytosol | 1.3.1.12 | WP_062006017.1 or WP_082358171.1 | -
Prephenate dehydratase | H+ + Prephenate => CO2 + H2O + Phenylpyruvate | cytosol | 4.2.1.91 | WP_062008364.1 or WP_082358171.1 | -

Subsystem: Tyrosine, Tryptophan, and Phenylalanine Metabolism